EMBL GEMs Lactobacillus brantae DSM 23927: Arginine and proline metabolism
Organism: Lactobacillus brantae DSM 23927
7 reactions and 4 genes.
The model file names no subsystems; reactions are grouped by the subsystem or pathway that their identifiers have in BiGG, VMH, KEGG or MetaCyc, so a group may be only a fragment of its pathway.

- 2 ATP + L-Glutamine + H2O + Bicarbonate -> 2 ADP + Carbamoyl phosphate + L-Glutamate + 2 H+ + Phosphate in the cytosol. Carbamoyl-phosphate synthase (glutamine-hydrolysing) (EC 6.3.5.5), encoded by WP_057893668.1 and WP_057893669.1.
- 2-Oxoglutarate + Ornithine -> L-Glutamate + L-Glutamate 5-semialdehyde in the cytosol. Ornithine transaminase (EC 2.6.1.13), no gene assigned.
- L-Glutamate 5-semialdehyde -> 1-Pyrroline-5-carboxylate + H+ + H2O in the cytosol. L-glutamate 5-semialdehyde dehydratase (spontaneous), spontaneous (no gene).
- 1-Pyrroline-5-carboxylate + 2 H+ + Nicotinamide adenine dinucleotide phosphate - reduced -> Nicotinamide adenine dinucleotide phosphate + L-Proline in the cytosol. Pyrroline-5-carboxylate reductase (EC 1.5.1.2), encoded by WP_057894276.1.
- 1-Pyrroline-5-carboxylate + 2 H+ + Nicotinamide adenine dinucleotide - reduced -> Nicotinamide adenine dinucleotide + L-Proline in the cytosol. Pyrroline-5-carboxylate reductase(nadh) (EC 1.5.99.8), encoded by WP_057894276.1.
- H2O + Nicotinamide adenine dinucleotide + Succinic semialdehyde -> 2 H+ + Nicotinamide adenine dinucleotide - reduced + Succinate in the cytosol. Succinate-semialdehyde dehydrogenase (NAD) (EC 1.2.1.24), encoded by WP_057894380.1.
- H2O + Nicotinamide adenine dinucleotide phosphate + Succinic semialdehyde -> 2 H+ + Nicotinamide adenine dinucleotide phosphate - reduced + Succinate in the cytosol. Succinate-semialdehyde dehydrogenase (NADP) (EC 1.2.1.79), encoded by WP_057894380.1.

Genes: WP_057893668.1, WP_057893669.1, WP_057894276.1, WP_057894380.1